L-valine biosynthesis in Sporosarcina newyorkensis

Class: Amino-acid biosynthesis. Proteins placed by automatic annotation (unreviewed entries).

Sub-pathway: L-valine from pyruvate
Step 1 of 4: acetolactate synthase (EC 2.2.1.6). Genes: SAMN04244570_1612 (A0A1T4Y0N1), SAMN04244570_1611 (A0A1T4Y0Q7)
  2 pyruvate + H(+) = (2S)-2-acetolactate + CO2 [RHEA:25249]
Step 2 of 4: ketol-acid reductoisomerase (NADP(+)) (EC 1.1.1.86); ketol-acid reductoisomerase [NAD(P)(+)] (EC 1.1.1.383). Genes: ilvC (SAMN04244570_1613, A0A1T4Y0M9)
  (2R)-2,3-dihydroxy-3-methylbutanoate + NADP(+) = (2S)-2-acetolactate + NADPH + H(+) [RHEA:22068]
  (2R,3R)-2,3-dihydroxy-3-methylpentanoate + NADP(+) = (S)-2-ethyl-2-hydroxy-3-oxobutanoate + NADPH + H(+) [RHEA:13493]
Step 3 of 4: dihydroxy-acid dehydratase (EC 4.2.1.9). Genes: ilvD (SAMN04244570_1610, A0A1T4Y135)
  (2R,3R)-2,3-dihydroxy-3-methylpentanoate = (S)-3-methyl-2-oxopentanoate + H2O [RHEA:27694]
  (2R)-2,3-dihydroxy-3-methylbutanoate = 3-methyl-2-oxobutanoate + H2O [RHEA:24809]
Step 4 of 4: branched-chain-amino-acid transaminase (EC 2.6.1.42). Genes: SAMN04244570_2280 (A0A1T4YCY9)
  L-isoleucine + 2-oxoglutarate = (S)-3-methyl-2-oxopentanoate + L-glutamate [RHEA:24801]
  L-leucine + 2-oxoglutarate = 4-methyl-2-oxopentanoate + L-glutamate [RHEA:18321]
  L-valine + 2-oxoglutarate = 3-methyl-2-oxobutanoate + L-glutamate [RHEA:24813]
Step 4 of 4: branched-chain-amino-acid transaminase (EC 2.6.1.42). Genes: SAMN04244570_0576 (A0A1T4XE99)
  L-valine + 2-oxoglutarate = 3-methyl-2-oxobutanoate + L-glutamate [RHEA:24813]
  L-isoleucine + 2-oxoglutarate = (S)-3-methyl-2-oxopentanoate + L-glutamate [RHEA:24801]
  L-leucine + 2-oxoglutarate = 4-methyl-2-oxopentanoate + L-glutamate [RHEA:18321]
